Organism: Fragaria vesca
Source: MapMan bin assignment (PLAZA 5.0)

Genes assigned to this bin (1):
- FvH4_7g03630

MapMan bin: Cell wall organisation > cellulose > cellulose synthase complex (CSC) > CSC trafficking > regulatory protein (PATROL1)
Identifier: 21.1.1.3.2
Parent bin: Cell wall organisation > cellulose > cellulose synthase complex (CSC) > CSC trafficking
